Fatty acid beta-oxidation in Pseudooceanicola pacificus

Class: Lipid metabolism. Proteins placed by automatic annotation (unreviewed entries).

Member: 3-hydroxyacyl-CoA dehydrogenase (EC 1.1.1.35). Genes: GLS40_08230 (A0A844W4L0), GLS40_03045 (A0A844WDS0), GLS40_06455 (A0A844WET4)
  a (3S)-3-hydroxyacyl-CoA + NAD(+) = a 3-oxoacyl-CoA + NADH + H(+) [RHEA:22432]
